One subsystem of EMBL GEMs Desulfovermiculus halophilus DSM 18834, a genome-scale metabolic model of Desulfovermiculus halophilus DSM 18834: 11 reactions and 9 genes.
The model file names no subsystems; reactions are grouped by the subsystem or pathway that their identifiers have in BiGG, VMH, KEGG or MetaCyc, so a group may be only a fragment of its pathway.

1. Allantoate amidinohydrolase  reversible, EC 3.5.3.4
   Allantoate + H2O <-> (-)-Ureidoglycolate + Urea  (cytosol)

2. Phosphoribosylpyrophosphate synthetase, EC 2.7.6.1
   ATP + Alpha-D-Ribose 5-phosphate <-> AMP + H+ + 5-Phospho-alpha-D-ribose 1-diphosphate  (cytosol)
   Genes: WP_027369643.1

3. ATP phosphoribosyltransferase, EC 2.4.2.17
   ATP + 5-Phospho-alpha-D-ribose 1-diphosphate -> Diphosphate + 1-(5-Phosphoribosyl)-ATP  (cytosol)
   Genes: WP_027370612.1

4. Phosphoribosyl-ATP pyrophosphatase, EC 3.6.1.31
   H2O + 1-(5-Phosphoribosyl)-ATP -> H+ + Diphosphate + 1-(5-Phosphoribosyl)-AMP  (cytosol)

5. Phosphoribosyl-AMP cyclohydrolase, EC 3.5.4.19
   H2O + 1-(5-Phosphoribosyl)-AMP -> 1-(5-Phosphoribosyl)-5-[(5-phosphoribosylamino)methylideneamino]imidazole-4-carboxamide  (cytosol)
   Genes: WP_027370613.1

6. 1-(5-phosphoribosyl)-5-[(5-phosphoribosylamino)methylideneamino)imidazole-4-carboxamide isomerase, EC 5.3.1.16
   1-(5-Phosphoribosyl)-5-[(5-phosphoribosylamino)methylideneamino]imidazole-4-carboxamide <-> 5-[(5-phospho-1-deoxyribulos-1-ylamino)methylideneamino]-1-(5-phosphoribosyl)imidazole-4-carboxamide  (cytosol)
   Genes: WP_027370325.1

7. Imidazole-glycerol-3-phosphate synthase, EC 4.1.3.-
   L-Glutamine + 5-[(5-phospho-1-deoxyribulos-1-ylamino)methylideneamino]-1-(5-phosphoribosyl)imidazole-4-carboxamide -> 5-Amino-1-(5-Phospho-D-ribosyl)imidazole-4-carboxamide + D-erythro-1-(Imidazol-4-yl)glycerol 3-phosphate + L-Glutamate + H+  (cytosol)
   Genes: WP_027370839.1

8. Imidazoleglycerol-phosphate dehydratase, EC 4.2.1.19
   D-erythro-1-(Imidazol-4-yl)glycerol 3-phosphate -> H2O + 3-(Imidazol-4-yl)-2-oxopropyl phosphate  (cytosol)
   Genes: WP_027370326.1

9. Histidinol-phosphate transaminase, EC 2.6.1.9
   L-Glutamate + 3-(Imidazol-4-yl)-2-oxopropyl phosphate -> 2-Oxoglutarate + L-Histidinol phosphate  (cytosol)
   Genes: WP_084288263.1

10. Histidinol-phosphatase, EC 3.1.3.15
   H2O + L-Histidinol phosphate -> L-Histidinol + Phosphate  (cytosol)
   Genes: WP_027370326.1 or WP_027371485.1

11. Histidinol dehydrogenase, EC 1.1.1.23
   H2O + L-Histidinol + 2 NAD+ -> 3 H+ + L-Histidine + 2 NADH  (cytosol)
   Genes: WP_027370932.1

Genes: WP_027370612.1, WP_027370932.1, WP_027370326.1, WP_027371485.1, WP_084288263.1, WP_027370839.1, WP_027370613.1, WP_027370325.1, WP_027369643.1

Subsystem: Histidine metabolism